Organism: Sorghum bicolor
Source: MapMan bin assignment (PLAZA 5.0)

Genes assigned to this bin (2):
- LOC8059053 (uncharacterized LOC8059053)
- LOC8063034 (uncharacterized LOC8063034)

MapMan bin: Vesicle trafficking > post-Golgi trafficking > target membrane fusion > membrane fusion complexes > Qb-type SNARE components > Sec20-group component
Identifier: 22.3.5.1.2.5
Parent bin: Vesicle trafficking > post-Golgi trafficking > target membrane fusion > membrane fusion complexes > Qb-type SNARE components
